Drug metabolism - cytochrome P450 - Ictalurus punctatus (channel catfish)
KEGG pathway ipu00982
Organism: Ictalurus punctatus (channel catfish) (Eukaryotes > Animals > Fishes > Siluriformes)
Projected from a reference pathway through KEGG orthologs, so not all of it need apply to this organism.
Class: Metabolism > Xenobiotics biodegradation and metabolism

[Reactions]
* Morphine (BAN) => Morphine-3-glucuronide. Morphine + UDP-glucuronate <=> Morphine-3-glucuronide + UDP (R08262, EC 2.4.1.17). Catalysed by glucuronosyltransferase: ugt (100304991), 108255642, 108259048, 108259049, 108259503, 108259975, 108259976, 108259977, 108259978, 108259979, 108259980, ugt5f1 (108264675), 108265511, ugt5g1 (108268336), 108275224, 128629361.
* Morphine (BAN) => Morphine-6-glucuronide. Morphine + UDP-glucuronate <=> Morphine-6-glucuronide + UDP (R08263, EC 2.4.1.17). Catalysed by glucuronosyltransferase: ugt, 108255642, 108259048, 108259049, 108259503, 108259975, 108259976, 108259977, 108259978, 108259979, 108259980, ugt5f1, 108265511, ugt5g1, 108275224, 128629361.
* Codeine (USP) => Codeine-6-glucuronide. UDP-glucuronate + Codeine <=> UDP + Codeine-6-glucuronide (R08261, EC 2.4.1.17). Catalysed by glucuronosyltransferase: ugt, 108255642, 108259048, 108259049, 108259503, 108259975, 108259976, 108259977, 108259978, 108259979, 108259980, ugt5f1, 108265511, ugt5g1, 108275224, 128629361.
* Tamoxifen (INN) => Tamoxifen N-oxide. Tamoxifen + Oxygen + NADPH + H+ <=> Tamoxifen N-oxide + NADP+ + H2O (R08266, EC 1.14.13.8). Catalysed by dimethylaniline monooxygenase (N-oxide forming) / hypotaurine monooxygenase: 108257966, 108257967.
* Aldophosphamide => 4-Glutathionyl cyclophosphamide. Aldophosphamide + Glutathione <=> 4-Glutathionyl cyclophosphamide + H2O (R08280, EC 2.5.1.18). Catalysed by glutathione S-transferase: gsta.1 (100528338), gstt1b (100528347), mgst3a (100528993), gstt2 (108255823), mgst3b (108263214), gsto1 (108263647), 108265745, gstr (108274859), 108279760; glutathione S-transferase kappa 1: gstk1 (100528083), 108264329, 124629198; glutathione S-transferase P: 108275325.
* Aldophosphamide => Alcophosphamide. Aldophosphamide + NADH + H+ <=> Alcophosphamide + NAD+ (R08281, EC 1.1.1.1). Catalysed by S-(hydroxymethyl)glutathione dehydrogenase / alcohol dehydrogenase: 108262019, 108263479, 108268711, 108268712, 108268713, 108268714, adh5 (108269088).
* Aldophosphamide => Carboxyphosphamide. Aldophosphamide + NAD+ + H2O <=> Carboxyphosphamide + NADH + H+ (R08282, EC 1.2.1.5). Catalysed by aldehyde dehydrogenase (NAD(P)+): aldh3b1 (108258475).
* Aldophosphamide => Carboxyphosphamide. Aldophosphamide + NADP+ + H2O <=> Carboxyphosphamide + NADPH + H+ (R08283, EC 1.2.1.5). Catalysed by aldehyde dehydrogenase (NAD(P)+): aldh3b1.
* 2-Phenyl-1,3-propanediol monocarbamate => 3-Carbamoyl-2-phenylpropionaldehyde. 2-Phenyl-1,3-propanediol monocarbamate + NAD+ <=> 3-Carbamoyl-2-phenylpropionaldehyde + NADH + H+ (R08306, EC 1.1.1.1). Catalysed by S-(hydroxymethyl)glutathione dehydrogenase / alcohol dehydrogenase: 108262019, 108263479, 108268711, 108268712, 108268713, 108268714, adh5.
* 3-Carbamoyl-2-phenylpropionaldehyde => 3-Carbamoyl-2-phenylpropionic acid. 3-Carbamoyl-2-phenylpropionaldehyde + NAD+ + H2O <=> 3-Carbamoyl-2-phenylpropionic acid + NADH + H+ (R08307, EC 1.2.1.5). Catalysed by aldehyde dehydrogenase (NAD(P)+): aldh3b1.
* 4-Hydroxy-5-phenyltetrahydro-1,3-oxazin-2-one => 5-Phenyl-1,3-oxazinane-2,4-dione. 4-Hydroxy-5-phenyltetrahydro-1,3-oxazin-2-one + NAD+ <=> 5-Phenyl-1,3-oxazinane-2,4-dione + NADH + H+ (R08310, EC 1.1.1.1). Catalysed by S-(hydroxymethyl)glutathione dehydrogenase / alcohol dehydrogenase: 108262019, 108263479, 108268711, 108268712, 108268713, 108268714, adh5.
* Didemethylcitalopram => Citalopram aldehyde. Didemethylcitalopram + H2O + Oxygen <=> Citalopram aldehyde + Ammonia + Hydrogen peroxide (R08348, EC 1.4.3.4). Catalysed by monoamine oxidase: maoa (108266753), si:ch211-127i16.2 (108276518).
* Citalopram aldehyde => Citalopram propionic acid. Citalopram aldehyde + H2O + Oxygen <=> Citalopram propionic acid + Hydrogen peroxide (R08349, EC 1.2.3.1). Catalysed by aldehyde oxidase: aox6 (108259545).
* Demethylcitalopram => Citalopram aldehyde. Demethylcitalopram + Oxygen + H2O <=> Citalopram aldehyde + Methylamine + Hydrogen peroxide (R08347, EC 1.4.3.4). Catalysed by monoamine oxidase: maoa, si:ch211-127i16.2.
* Citalopram (USP/INN) => Citalopram aldehyde. Citalopram + Oxygen + H2O <=> Citalopram aldehyde + Dimethylamine + Hydrogen peroxide (R08346, EC 1.4.3.4). Catalysed by monoamine oxidase: maoa, si:ch211-127i16.2.
